Clusters of the STRING functional association network
Organism: Pan troglodytes

Cyclin-dependent protein kinase holoenzyme complex, and Cyclin-dependent kinase inhibitor domain: CDKN2C, CKS1B, WEE1, CCND2, CDKN1B, RB1, CDK3, CABLES1, CNTD2, CCNG2, CCNA2, SKP2, CCNJL, CCNG1, CDK6, CUL1, CKS2, CDK4, CCNL2, CDK1, CCNE2, CDKN1A, CDK14, CDK2, CCND3, CCNA1, CDK18, CDK17, ENSPTRP00000075658, ENSPTRP00000078561, ENSPTRP00000080848, CCND1, CCNE1, GLYATL1B, CDKN1C, ENSPTRP00000091457
Cyclin-dependent protein kinase holoenzyme complex, and Cyclin-dependent kinase inhibitor domain: CDKN2C, CKS1B, CCND2, CDKN1B, RB1, CDK3, CNTD2, CCNA2, SKP2, CDK6, CUL1, CKS2, CDK4, CCNL2, CDK1, CCNE2, CDKN1A, CDK2, CCND3, CCNA1, ENSPTRP00000078561, CCND1, CCNE1, CDKN1C, ENSPTRP00000091457
Mixed, incl. Drug-mediated inhibition of CDK4/CDK6 activity, and Phosphorylation of proteins involved in G1/S transition by active Cyclin E:Cdk2 complexes: CDKN2C, CKS1B, CCND2, CDKN1B, RB1, CCNA2, SKP2, CDK6, CUL1, CKS2, CDK4, CCNL2, CCNE2, CDKN1A, CDK2, CCND3, CCND1, CCNE1, CDKN1C
Drug-mediated inhibition of CDK4/CDK6 activity, and Phosphorylation of proteins involved in G1/S transition by active Cyclin E:Cdk2 complexes: CDKN2C, CCND2, CDKN1B, RB1, CCNA2, CDK6, CDK4, CCNE2, CDKN1A, CDK2, CCND3, CCND1, CCNE1, CDKN1C
Phosphorylation of proteins involved in G1/S transition by active Cyclin E:Cdk2 complexes, and Drug-mediated inhibition of CDK4/CDK6 activity: RB1, CCNA2, CDK6, CDK4, CCNE2, CDKN1A, CDK2, CCNE1
Drug-mediated inhibition of CDK4/CDK6 activity, and Regulation of cardiac muscle tissue regeneration: CDKN2C, CCND2, CDKN1B, CCND3, CCND1
Cyclin-dependent kinase regulatory subunit, and Cyclin B1-CDK1 complex: CDK3, CDK1, CCNA1, ENSPTRP00000078561, ENSPTRP00000091457
Cyclin, and Cytoplasmic cyclin-dependent protein kinase holoenzyme complex: CCNG2, CCNJL, CCNG1, CDK14, CDK17
Regulation of meiotic cell cycle phase transition, and First polo-box domain: PKMYT1, MOS, CDC25B, PLK5, CHEK2
E2F/DP family winged-helix DNA-binding domain, and Polo-like kinase mediated events: E2F2, LIN37, E2F1, RBL1, MYBL2, LIN54, E2F5, TFDP3, LIN9, ENSPTRP00000065877, E2F3, RBBP4, ENSPTRP00000069899, RBL2, TFDP2, E2F4, MYBL1, LIN52, E2F1-2
E2F transcription factor, CC-MB domain, and Rb C-terminal domain: E2F2, E2F1, RBL1, E2F5, E2F3, RBL2, TFDP2, E2F4
Polo-like kinase mediated events: LIN37, LIN54, LIN9, RBBP4, LIN52
Mixed, incl. Outer kinetochore, and CTD small RNA polymerase II polypeptide A phosphatase-like: CTDSP2, KNSTRN, SKA2, CKAP2L, HOXD13, CTDSP1, ARPP21, SPDL1, BOD1, BOD1L2, CTDSPL, KIAA0930, SKA3, CDCA3, DYM, SKA1
CTD small RNA polymerase II polypeptide A phosphatase-like, and Cytoskeleton-associated protein 2 C-terminus: KNSTRN, CKAP2L, CTDSP1, CTDSPL, CDCA3
Biorientation of chromosomes in cell division protein 1-like, and Outer kinetochore: SKA2, BOD1, BOD1L2, SKA3, SKA1
Activation of the pre-replicative complex, and GINS complex: ORC1, MCMBP, LRR1, TIPIN, ORC6, GINS2, CDT1, CDC6, ORC4, ORC2, CDC45, MCM5, MCM2, MCM3, ORC3, MCM7, ORC5, MCM4, WDHD1, TIMELESS, MCM10, DBF4, DBF4B, TM4SF19, LDLRAD3-2, ENSPTRP00000066694, CDC7, ENSPTRP00000071438, MCM8, GINS3, ENSPTRP00000079075, MCM9, DBF4-2, ENSPTRP00000081669, GINS4, MCM6, GINS1
Activation of the pre-replicative complex: ORC1, ORC6, CDT1, CDC6, ORC4, ORC2, CDC45, MCM5, MCM2, MCM3, ORC3, MCM7, ORC5, MCM4, MCM10, DBF4, LDLRAD3-2, CDC7, MCM8, ENSPTRP00000079075, MCM9, DBF4-2, ENSPTRP00000081669, MCM6
DNA replication initiation: ORC1, ORC6, CDT1, CDC6, ORC4, ORC2, CDC45, MCM5, MCM2, MCM3, ORC3, MCM7, ORC5, MCM4, MCM10, MCM8, MCM9, ENSPTRP00000081669, MCM6
DNA replication initiation: ORC1, ORC6, CDT1, CDC6, ORC4, ORC2, MCM5, MCM2, MCM3, ORC3, MCM7, ORC5, MCM4, MCM6
MCM N-terminal domain: MCM5, MCM2, MCM3, MCM7, MCM4, MCM6
CDC6 association with the ORC:origin complex: ORC6, CDC6, ORC4, ORC2, ORC3, ORC5
GINS complex, and Replication fork arrest: TIPIN, GINS2, WDHD1, TIMELESS, GINS3, GINS4, GINS1
Polymerase switching, and Error-prone translesion synthesis: MAD2L2, FEN1, POLA2, POLD4, RFC5, RFC3, POLE2, CHTF8, POLI, LIG1, POLE4, REV1, PCNA, RFC1, REV3L, RFC2, DSCC1, POLE3, PRIM1, POLD2-2, ENSPTRP00000062077, PRIM2, SPIB, POLA1, RFC4, POLE, ENSPTRP00000076749, POLD2, POLK, POLD3, CHTF18, ENSPTRP00000092083
DNA replication, and Ctf18 RFC-like complex: FEN1, POLA2, POLD4, RFC5, RFC3, POLE2, CHTF8, LIG1, POLE4, PCNA, RFC1, RFC2, DSCC1, POLE3, PRIM1, POLD2-2, ENSPTRP00000062077, PRIM2, SPIB, POLA1, RFC4, POLE, POLD2, POLD3, CHTF18, ENSPTRP00000092083
DNA replication initiation, and Delta DNA polymerase complex: FEN1, POLA2, POLD4, POLE2, LIG1, POLE4, PCNA, POLE3, PRIM1, POLD2-2, PRIM2, SPIB, POLA1, POLE, POLD2, POLD3, ENSPTRP00000092083
DNA replication initiation: POLA2, POLE2, POLE4, POLE3, PRIM1, PRIM2, POLA1, POLE, POLD2, ENSPTRP00000092083
DNA replication, synthesis of RNA primer: POLA2, PRIM1, PRIM2, POLA1, ENSPTRP00000092083
Delta DNA polymerase complex, and ATP dependent DNA ligase domain: FEN1, POLD4, LIG1, PCNA, POLD2-2, SPIB, POLD3
DNA replication factor C complex: RFC5, RFC3, RFC1, RFC2, RFC4
UmuC domain, and Zeta DNA polymerase complex: MAD2L2, POLI, REV1, REV3L, ENSPTRP00000076749, POLK
Homologous DNA Pairing and Strand Exchange, and Double-strand break repair via synthesis-dependent strand annealing: EXO1, FBH1, RHNO1, RAD9B, BRCA2, FANCM, XRCC3, BLM, MEIOB, RMI2, PALB2, RPA1, ATAD5, RAD51C, BRIP1, RECQL5, SPO11, DMC1, TOPBP1, RAD1, RAD17, SLF1, RAD50, RPA3, HUS1, RMI1, RBBP8, XRCC2, TOP3A, TOP3B, CLSPN, ATR, NBN, ATM, ATRIP, TDRD3, RAD50-2, DNA2, ENSPTRP00000065307, ENSPTRP00000066250, RPA2, CHEK1, ENSPTRP00000068474, RAD51, ENSPTRP00000069077, BRCA1, ENSPTRP00000070567, HUS1-2, ENSPTRP00000074557, BARD1, RECQL4, RAD51D, RAD9A, RAD51B, ENSPTRP00000082174, RFC2-2, RAD52, MRE11, LOC100609359, WRN
Resolution of D-loop Structures through Holliday Junction Intermediates, and DNA replication factor A complex: EXO1, BRCA2, FANCM, XRCC3, BLM, MEIOB, RMI2, PALB2, RPA1, ATAD5, RAD51C, RAD50, RPA3, RMI1, RBBP8, XRCC2, TOP3A, TOP3B, NBN, ATM, TDRD3, RAD50-2, DNA2, ENSPTRP00000065307, ENSPTRP00000066250, RPA2, ENSPTRP00000068474, RAD51, BRCA1, ENSPTRP00000070567, ENSPTRP00000074557, BARD1, RECQL4, RAD51D, RAD51B, RAD52, MRE11, LOC100609359, WRN
Resolution of D-loop Structures through Holliday Junction Intermediates: EXO1, BRCA2, XRCC3, PALB2, ATAD5, RAD51C, RAD50, RBBP8, XRCC2, NBN, ATM, RAD50-2, DNA2, ENSPTRP00000065307, ENSPTRP00000068474, RAD51, BRCA1, ENSPTRP00000070567, BARD1, RECQL4, RAD51D, RAD51B, MRE11, WRN
Mixed, incl. Mre11 complex, and 5-flap endonuclease activity: EXO1, ATAD5, RAD50, RBBP8, NBN, ATM, RAD50-2, DNA2, ENSPTRP00000065307, ENSPTRP00000068474, BARD1, RECQL4, MRE11, WRN
Mre11 complex, and BRCA1-C complex: RAD50, RBBP8, NBN, ATM, RAD50-2, ENSPTRP00000065307, BARD1, MRE11
5-flap endonuclease activity, and RQC domain: EXO1, ATAD5, DNA2, ENSPTRP00000068474, WRN
DNA recombination and repair protein Rad51-like, C-terminal, and Rad51: BRCA2, XRCC3, PALB2, RAD51C, XRCC2, RAD51, BRCA1, ENSPTRP00000070567, RAD51D, RAD51B
DNA recombination and repair protein Rad51-like, C-terminal: XRCC3, RAD51C, XRCC2, RAD51D, RAD51B
DNA replication factor A complex, and RecQ family helicase-topoisomerase III complex: FANCM, BLM, MEIOB, RMI2, RPA1, RPA3, RMI1, TOP3A, ENSPTRP00000066250, RPA2, ENSPTRP00000074557, RAD52, LOC100609359
RecQ family helicase-topoisomerase III complex, and Replication factor A, C-terminal: FANCM, BLM, RMI2, RPA1, RMI1, TOP3A
